Organism: Lederbergia galactosidilytica. Proteins placed by automatic annotation (unreviewed entries).

Member: anhydro-N-acetylmuramic acid kinase (EC 2.7.1.170). Genes: anmK (ABB05_20260, A0A177ZKQ3)
  1,6-anhydro-N-acetyl-beta-muramate + ATP + H2O = N-acetyl-D-muramate 6-phosphate + ADP + H(+) [RHEA:24952]

Pathway: 1,6-anhydro-N-acetylmuramate degradation (amino-sugar metabolism) in Lederbergia galactosidilytica.
